A KEGG organism pathway
Organism: Enterococcus faecalis D32 (Prokaryotes > Bacteria > Bacilli > Enterococcus)
Genes are placed on KEGG's reference pathway by orthology. The organism may not use every step.

## Reactions
* Pyruvate => (S)-2-Acetolactate. (S)-2-Acetolactate + CO2 <=> 2 Pyruvate (R00226, EC 2.2.1.6). Catalysed by acetolactate synthase I/II/III large subunit: EFD32_1014.
* 3-Methyl-2-oxobutanoic acid => L-Valine. L-Valine + 2-Oxoglutarate <=> 3-Methyl-2-oxobutanoic acid + L-Glutamate (R01214, EC 2.6.1.42). Catalysed by branched-chain amino acid aminotransferase: EFD32_1525.
* 2-Oxobutanoate => (S)-2-Aceto-2-hydroxybutanoate. Pyruvate + 2-Oxobutanoate <=> (S)-2-Aceto-2-hydroxybutanoate + CO2 (R08648, EC 2.2.1.6). Catalysed by acetolactate synthase I/II/III large subunit: EFD32_1014.
* (S)-3-Methyl-2-oxopentanoic acid => L-Isoleucine. L-Isoleucine + 2-Oxoglutarate <=> (S)-3-Methyl-2-oxopentanoic acid + L-Glutamate (R02199, EC 2.6.1.42). Catalysed by branched-chain amino acid aminotransferase: EFD32_1525.
* 3-Methyl-2-oxobutanoic acid <=> L-Valine. L-Valine + Pyruvate <=> 3-Methyl-2-oxobutanoic acid + L-Alanine (R01215, EC 2.6.1.66). Catalysed by alanine-synthesizing transaminase: EFD32_1117.
* L-Leucine <=> 4-Methyl-2-oxopentanoate. L-Leucine + 2-Oxoglutarate <=> 4-Methyl-2-oxopentanoate + L-Glutamate (R01090, EC 2.6.1.42). Catalysed by branched-chain amino acid aminotransferase: EFD32_1525.

## Compounds on the reference map, across all species
Pyruvate; Acetyl-CoA; 2-Oxobutanoate; L-Leucine; 3-Methyl-2-oxobutanoic acid; L-Valine; L-Threonine; 4-Methyl-2-oxopentanoate; L-Isoleucine; (S)-3-Methyl-2-oxopentanoic acid; 2-Methylmaleate; alpha-Isopropylmalate; (R)-2-Methylmalate; 2-Isopropylmaleate; 3-Hydroxy-3-methyl-2-oxobutanoic acid; (2S)-2-Isopropyl-3-oxosuccinate; (R)-2,3-Dihydroxy-3-methylbutanoate; (2R,3S)-3-Isopropylmalate; (S)-2-Aceto-2-hydroxybutanoate; (R)-2,3-Dihydroxy-3-methylpentanoate; (S)-2-Acetolactate; D-erythro-3-Methylmalate; (R)-3-Hydroxy-3-methyl-2-oxopentanoate

Name of this pathway: Valine, leucine and isoleucine biosynthesis - Enterococcus faecalis D32
KEGG pathway efd00290
Class: Metabolism > Amino acid metabolism

## Related pathways
* Glycine, serine and threonine metabolism; Valine, leucine and isoleucine degradation; Pyruvate metabolism
